# DNA replication - Marinobacter flavimaris
KEGG pathway mfli03030
Organism: Marinobacter flavimaris (Prokaryotes > Bacteria > other Gammaproteobacteria > Marinobacter)
The steps and any description are KEGG's general ones. This genome's genes are matched to them by orthology.
Only part of this genome's gene assignments is listed here.
Class: Genetic Information Processing > Replication and repair

A complex network of interacting proteins and enzymes is required for DNA replication. Generally, DNA replication follows a multistep enzymatic pathway. At the DNA replication fork, a DNA helicase (DnaB or MCM complex) precedes the DNA synthetic machinery and unwinds the duplex parental DNA in cooperation with the SSB or RPA. On the leading strand, replication occurs continuously in a 5 to 3 direction, whereas on the lagging strand, DNA replication occurs discontinuously by synthesis and joining of short Okazaki fragments. In prokaryotes, the leading strand replication apparatus consists of a DNA polymerase (pol III core), a sliding clamp (beta), and a clamp loader (gamma delta complex). The DNA primase (DnaG) is needed to form RNA primers. Normally, during replication of the lagging-strand DNA template, an RNA primer is removed either by an RNase H or by the 5 to 3 exonuclease activity of DNA pol I, and the DNA ligase joins the Okazaki fragments. In eukaryotes, three DNA polymerases (alpha, delta, and epsilon) have been identified. DNA primase forms a permanent complex with DNA polymerase alpha. PCNA and RFC function as a clamp and a clamp loader. FEN 1 and RNase H1 remove the RNA from the Okazaki fragments and DNA ligase I joins the DNA.

## Genes
ligA (ACGK9W_05215): DNA ligase (NAD+) [K01972; EC 6.5.1.2]
dnaB (ACGK9W_00210): replicative DNA helicase [K02314; EC 5.6.2.3]
dnaG (ACGK9W_20200): DNA primase [K02316; EC 2.7.7.101]
polA (ACGK9W_19895): DNA polymerase I [K02335; EC 2.7.7.7]
dnaE (ACGK9W_03760): DNA polymerase III subunit alpha [K02337; EC 2.7.7.7]
dnaN (ACGK9W_16705): DNA polymerase III subunit beta [K02338; EC 2.7.7.7]
holA (ACGK9W_10260): DNA polymerase III subunit delta [K02340; EC 2.7.7.7]
ACGK9W_17920: 3'-5' exonuclease [K02342; EC 2.7.7.7]
dnaX (ACGK9W_07255): DNA polymerase III subunit gamma/tau [K02343; EC 2.7.7.7]
ssb (ACGK9W_20710): single-strand DNA-binding protein [K03111]
rnhA (ACGK9W_06860): ribonuclease HI [K03469; EC 3.1.26.4]
rnhB (ACGK9W_02895): ribonuclease HII [K03470; EC 3.1.26.4]
